Ubiquinone biosynthesis in Diaporthe helianthi

Class: Cofactor biosynthesis. Proteins placed by automatic annotation (unreviewed entries).

Member: 2-methoxy-6-polyprenyl-1,4-benzoquinol methylase (EC 2.1.1.201). Genes: COQ5 (DHEL01_v201379, A0A2P5ICI3)
  a 2-methoxy-6-(all-trans-polyprenyl)benzene-1,4-diol + S-adenosyl-L-methionine = a 5-methoxy-2-methyl-3-(all-trans-polyprenyl)benzene-1,4-diol + S-adenosyl-L-homocysteine + H(+) [RHEA:28286]
Member: 3-demethylubiquinol 3-O-methyltransferase (EC 2.1.1.64); polyprenyldihydroxybenzoate methyltransferase (EC 2.1.1.114). Genes: COQ3 (DHEL01_v201833, A0A2P5IB89)
  a 3-demethylubiquinol + S-adenosyl-L-methionine = a ubiquinol + S-adenosyl-L-homocysteine + H(+) [RHEA:44380]
  a 3-demethylubiquinone + S-adenosyl-L-methionine = a ubiquinone + S-adenosyl-L-homocysteine [RHEA:81215]
  a 3,4-dihydroxy-5-(all-trans-polyprenyl)benzoate + S-adenosyl-L-methionine = a 4-hydroxy-3-methoxy-5-(all-trans-polyprenyl)benzoate + S-adenosyl-L-homocysteine + H(+) [RHEA:44452]
Member: 4-hydroxybenzoate polyprenyltransferase (EC 2.5.1.39). Genes: DHEL01_v210089 (A0A2P5HMN3)
  an all-trans-polyprenyl diphosphate + 4-hydroxybenzoate = a 4-hydroxy-3-(all-trans-polyprenyl)benzoate + diphosphate [RHEA:44504]
Member: 3-demethoxyubiquinol 3-hydroxylase (EC 1.14.99.60). Genes: COQ7 (DHEL01_v209456, A0A2P5HPJ5)
  a 5-methoxy-2-methyl-3-(all-trans-polyprenyl)benzene-1,4-diol + AH2 + O2 = a 3-demethylubiquinol + A + H2O [RHEA:50908]
Member: 4-hydroxy-3-methoxy-5-polyprenylbenzoate decarboxylase (EC 4.1.1.130). Genes: COQ4 (DHEL01_v201455, A0A2P5ICD1)
  a 4-hydroxy-3-methoxy-5-(all-trans-polyprenyl)benzoate + H(+) = a 2-methoxy-6-(all-trans-polyprenyl)phenol + CO2 [RHEA:81179]
Member: 4-hydroxy-3-polyprenylbenzoate 5-hydroxylase (EC 1.14.15.45); 2-methoxy-6-polyprenylphenol 4-hydroxylase (EC 1.14.15.46). Genes: COQ6 (DHEL01_v212045, A0A2P5HH35)
  a 4-hydroxy-3-(all-trans-polyprenyl)benzoate + 2 reduced [2Fe-2S]-[ferredoxin] + O2 + 2 H(+) = a 3,4-dihydroxy-5-(all-trans-polyprenyl)benzoate + 2 oxidized [2Fe-2S]-[ferredoxin] + H2O [RHEA:81195]
  a 2-methoxy-6-(all-trans-polyprenyl)phenol + 2 reduced [2Fe-2S]-[ferredoxin] + O2 + 2 H(+) = a 2-methoxy-6-(all-trans-polyprenyl)benzene-1,4-diol + 2 oxidized [2Fe-2S]-[ferredoxin] + H2O [RHEA:81183]
Other members. Genes: DHEL01_v204966 (A0A2P5I297)
